# Protein biosynthesis > ribosome biogenesis > small ribosomal subunit (SSU) > SSU processome > pre-40S ribosomal subunit nuclear export > export factor (Ltv1)

Organism: Brassica oleracea
Source: MapMan bin assignment (PLAZA 5.0)

Genes assigned to this bin (1):
- BolC7t45082H

Identifier: 17.1.3.2.2.1
Parent bin: Protein biosynthesis > ribosome biogenesis > small ribosomal subunit (SSU) > SSU processome > pre-40S ribosomal subunit nuclear export
